A KEGG organism pathway
Organism: Streptomyces mobaraensis (Prokaryotes > Bacteria > Actinomycetota > Streptomyces)
Derived from the reference map by orthology, which does not show that the pathway is active here.
Only part of this genome's gene assignments is listed here.

Reactions:
  1-Pyrroline-4-hydroxy-2-carboxylate => 2,5-Dioxopentanoate. 1-Pyrroline-4-hydroxy-2-carboxylate + H2O <=> 2,5-Dioxopentanoate + Ammonia (R02280, EC 3.5.4.22). Catalysed by 1-pyrroline-4-hydroxy-2-carboxylate deaminase: J7W19_28020.
  cis-4-Hydroxy-D-proline => 1-Pyrroline-4-hydroxy-2-carboxylate. cis-4-Hydroxy-D-proline + Oxygen <=> 1-Pyrroline-4-hydroxy-2-carboxylate + Hydrogen peroxide (R04221, EC 1.4.3.3). Catalysed by D-amino-acid oxidase: J7W19_27125.
  D-Arginine => D-Ornithine. D-Arginine + H2O <=> D-Ornithine + Urea (R02458, EC 3.5.3.10). Catalysed by guanidinobutyrase / D-arginase: speB (J7W19_11325).
  D-Ornithine => 5-Amino-2-oxopentanoic acid. D-Ornithine + H2O + Oxygen <=> 5-Amino-2-oxopentanoic acid + Ammonia + Hydrogen peroxide (R02457, EC 1.4.3.3). Catalysed by D-amino-acid oxidase: J7W19_27125.
  D-Arginine => 5-Guanidino-2-oxopentanoate. D-Arginine + H2O + Oxygen <=> 5-Guanidino-2-oxopentanoate + Ammonia + Hydrogen peroxide (R02923, EC 1.4.3.3). Catalysed by D-amino-acid oxidase: J7W19_27125.
  L-Arginine <=> D-Arginine (R00567, EC 5.1.1.10). Catalysed by amino-acid racemase: J7W19_12465.
  L-Alanine <=> D-Alanine (R00401, EC 5.1.1.1). Catalysed by alanine racemase: alr (J7W19_13675).
  D-Alanine => D-Alanyl-D-alanine. ATP + 2 D-Alanine <=> ADP + Orthophosphate + D-Alanyl-D-alanine (R01150, EC 6.3.2.4). Catalysed by D-alanine-D-alanine ligase: J7W19_23355, J7W19_27275.
  L-Glutamine <=> D-Glutamine (R00579, EC 5.1.1.10). Catalysed by amino-acid racemase: J7W19_12465.
  D-Glutamine => D-Glutamate. D-Glutamine + H2O <=> D-Glutamate + Ammonia (R01579, EC 3.5.1.2). Catalysed by glutaminase: J7W19_21745; phosphoribosylformylglycinamidine synthase subunit PurQ / glutaminase: purQ (J7W19_15065).
  D-Glutamate => UDP-N-acetylmuramoyl-L-alanyl-D-glutamate. ATP + UDP-N-acetylmuramoyl-L-alanine + D-Glutamate <=> ADP + Orthophosphate + UDP-N-acetylmuramoyl-L-alanyl-D-glutamate (R02783, EC 6.3.2.9). Catalysed by UDP-N-acetylmuramoylalanine--D-glutamate ligase: J7W19_08150.
  L-Glutamate <=> D-Glutamate (R00260, EC 5.1.1.3). Catalysed by glutamate racemase: J7W19_03555.
  L-Serine <=> D-Serine (R00589, EC 5.1.1.10). Catalysed by amino-acid racemase: J7W19_12465.
  L-Ornithine <=> D-Ornithine (R00672, EC 5.1.1.10). Catalysed by amino-acid racemase: J7W19_12465.
  L-Cysteine <=> D-Cysteine (R00903, EC 5.1.1.10). Catalysed by amino-acid racemase: J7W19_12465.
  L-Proline <=> D-Proline (R01255, EC 5.1.1.4). Catalysed by proline racemase: J7W19_28025.
  D-Proline => 1-Pyrroline-2-carboxylate. D-Proline + Oxygen <=> 1-Pyrroline-2-carboxylate + Hydrogen peroxide (R02894, EC 1.4.3.3). Catalysed by D-amino-acid oxidase: J7W19_27125.
  LL-2,6-Diaminoheptanedioate <=> meso-2,6-Diaminoheptanedioate (R02735, EC 5.1.1.7). Catalysed by diaminopimelate epimerase: J7W19_24245, dapF (J7W19_27280).
  meso-2,6-Diaminoheptanedioate => L-Lysine. meso-2,6-Diaminoheptanedioate <=> L-Lysine + CO2 (R00451, EC 4.1.1.20). Catalysed by diaminopimelate decarboxylase: J7W19_12495, lysA (J7W19_22170), lysA (J7W19_25505), J7W19_30330, J7W19_32105.
  L-Lysine <=> D-Lysine (R00460, EC 5.1.1.10). Catalysed by amino-acid racemase: J7W19_12465.

The pathway described above: D-Amino acid metabolism - Streptomyces mobaraensis
KEGG pathway smob00470
Class: Metabolism > Metabolism of other amino acids
